# Riboflavin metabolism - Dolichospermum compactum
KEGG pathway dcm00740
Organism: Dolichospermum compactum (Prokaryotes > Bacteria > Cyanobacteriota > Dolichospermum)
Derived from the reference map by orthology, which does not show that the pathway is active here.
Only part of this genome's gene assignments is listed here.
Class: Metabolism > Metabolism of cofactors and vitamins

[Riboflavin biosynthesis, plants and bacteria, GTP => riboflavin/FMN/FAD (module M00125, partly present)]
1) GTP => 2,5-Diamino-6-(5-phospho-D-ribosylamino)pyrimidin-4(3H)-one. GTP + 4 H2O <=> Formate + 2,5-Diamino-6-(5-phospho-D-ribosylamino)pyrimidin-4(3H)-one + 2 Orthophosphate (R00425, EC 3.5.4.25). Catalysed by 3,4-dihydroxy 2-butanone 4-phosphate synthase / GTP cyclohydrolase II: NIES806_08610.
2) 2,5-Diamino-6-(5-phospho-D-ribosylamino)pyrimidin-4(3H)-one => 5-Amino-6-(5'-phosphoribosylamino)uracil. 2,5-Diamino-6-(5-phospho-D-ribosylamino)pyrimidin-4(3H)-one + H2O <=> 5-Amino-6-(5'-phosphoribosylamino)uracil + Ammonia (R03459, EC 3.5.4.26). Catalysed by diaminohydroxyphosphoribosylaminopyrimidine deaminase / 5-amino-6-(5-phosphoribosylamino)uracil reductase: ribD (NIES806_24640).
3) 5-Amino-6-(5'-phosphoribosylamino)uracil => 5-Amino-6-(5'-phospho-D-ribitylamino)uracil. 5-Amino-6-(5'-phospho-D-ribitylamino)uracil + NADP+ <=> 5-Amino-6-(5'-phosphoribosylamino)uracil + NADPH + H+ (R03458, EC 1.1.1.193). Catalysed by diaminohydroxyphosphoribosylaminopyrimidine deaminase / 5-amino-6-(5-phosphoribosylamino)uracil reductase: ribD.
4) 5-Amino-6-(5'-phospho-D-ribitylamino)uracil => 5-Amino-6-(1-D-ribitylamino)uracil. Reaction R07280.
5) New starting compound: D-Ribulose 5-phosphate => L-3,4-Dihydroxybutan-2-one 4-phosphate. D-Ribulose 5-phosphate <=> L-3,4-Dihydroxybutan-2-one 4-phosphate + Formate (R07281, EC 4.1.99.12). Catalysed by 3,4-dihydroxy 2-butanone 4-phosphate synthase / GTP cyclohydrolase II: NIES806_08610.
6) 5-Amino-6-(1-D-ribitylamino)uracil + L-3,4-Dihydroxybutan-2-one 4-phosphate => 6,7-Dimethyl-8-(D-ribityl)lumazine. 5-Amino-6-(1-D-ribitylamino)uracil + L-3,4-Dihydroxybutan-2-one 4-phosphate <=> 6,7-Dimethyl-8-(D-ribityl)lumazine + 2 H2O + Orthophosphate (R04457, EC 2.5.1.78). Catalysed by 6,7-dimethyl-8-ribityllumazine synthase: NIES806_35670.
7) 6,7-Dimethyl-8-(D-ribityl)lumazine => Riboflavin. 2 6,7-Dimethyl-8-(D-ribityl)lumazine <=> Riboflavin + 5-Amino-6-(1-D-ribitylamino)uracil (R00066, EC 2.5.1.9). Catalysed by riboflavin synthase: NIES806_04070.
8) Riboflavin => FMN. ATP + Riboflavin <=> ADP + FMN (R00549, EC 2.7.1.26). Catalysed by riboflavin kinase / FMN adenylyltransferase: NIES806_19260.
9) FMN => FAD. ATP + FMN <=> Diphosphate + FAD (R00161, EC 2.7.7.2). Catalysed by riboflavin kinase / FMN adenylyltransferase: NIES806_19260.

[Further reactions]
  Dimethylallyl phosphate + Reduced FMN => Prenylated FMNH2. Dimethylallyl phosphate + Reduced FMN <=> Prenylated FMNH2 + Orthophosphate (R11225, EC 2.5.1.129). Catalysed by flavin prenyltransferase: NIES806_24250.
  FMN => Reduced FMN. Reduced FMN + NADP+ <=> FMN + NADPH + H+ (R05706, EC 1.5.1.38). Catalysed by FMN reductase: NIES806_43400.
  Dimethylallyl diphosphate => Dimethylallyl phosphate. Dimethylallyl diphosphate + H2O <=> Dimethylallyl phosphate + Orthophosphate (R12896, EC 3.6.1.-). Catalysed by ADP-ribose diphosphatase: NIES806_36550.
